Organism: Crenobacter luteus. Proteins placed by automatic annotation (unreviewed entries).

Sub-pathway: 7,8-dihydroneopterin triphosphate from GTP
Step 1 of 1: GTP cyclohydrolase I (EC 3.5.4.16). Genes: folE2 (AVW16_01635, A0A161S4M8), folE2 (AVW16_10445, A0A163CMK2)
  GTP + H2O = 7,8-dihydroneopterin 3'-triphosphate + formate + H(+) [RHEA:17473]

Pathway: 7,8-dihydroneopterin triphosphate biosynthesis (cofactor biosynthesis) in Crenobacter luteus.
